MapMan bin: Cell cycle organisation > germline development > embryogenesis > regulatory factor (GEX1)
Species: Brassica oleracea
Database: MapMan bin assignment (PLAZA 5.0)
Identifier: 13.7.4.1
Parent bin: Cell cycle organisation > germline development > embryogenesis

Genes assigned to this bin (2):
- BolC3t14067H
- BolC9t57480H
